Aromatic amino acid biosynthesis in Halococcus dombrowskii H4

Genome GCF_022870485.1 (Euryarchaeota); 15 of 23 orthologous groups present.

- AroD, 3-dehydroquinate dehydratase (COG0710; EC 4.2.1.10): MUK72_RS13945 (WP_244702238.1, 221 aa)
- AroE, Shikimate 5-dehydrogenase (COG0169; EC 1.1.1.25): MUK72_RS07070 (WP_244705181.1, 273 aa)
- AroK2, Archaeal shikimate kinase (COG1685; EC 2.7.1.71): MUK72_RS07025 (WP_244705166.1, 287 aa)
- AroA, 5-enolpyruvylshikimate-3-phosphate synthase (COG0128; EC 2.5.1.19): MUK72_RS04280 (WP_244704241.1, 430 aa)
- AroC, Chorismate synthase (COG0082; EC 4.2.3.5): MUK72_RS04275 (WP_244704239.1, 395 aa)
- PheA, Chorismate mutase (COG1605; EC 5.4.99.5): MUK72_RS07020 (WP_202593570.1, 88 aa)
- PheA2, Prephenate dehydratase (COG0077; EC 4.2.1.51): MUK72_RS02945 (WP_244703768.1, 268 aa)
- TyrA, Prephenate dehydrogenase (COG0287; EC 1.3.1.12): MUK72_RS04230 (WP_244704223.1, 244 aa)
- TrpE, Anthranilate/para-aminobenzoate synthases component I (COG0147): MUK72_RS06095 (WP_244704830.1, 530 aa), MUK72_RS07060 (WP_244705177.1, 495 aa)
- PabA, Anthranilate/para-aminobenzoate synthase component II (glutamine amidotransferase) (COG0512): MUK72_RS06100 (WP_244704832.1, 211 aa), MUK72_RS07055 (WP_244705175.1, 193 aa)
- TrpD, Anthranilate phosphoribosyltransferase glycosyltransferase domain (COG0547; EC 2.4.2.18): MUK72_RS01350 (WP_244703042.1, 354 aa), MUK72_RS06085 (WP_244704827.1, 339 aa)
- TrpF, Phosphoribosylanthranilate isomerase (COG0135; EC 5.3.1.24): MUK72_RS06090 (WP_244704828.1, 214 aa)
- TrpC, Indole-3-glycerol phosphate synthase (COG0134; EC 4.1.1.48): MUK72_RS03630 (WP_244704038.1, 252 aa)
- TrpA, Tryptophan synthase alpha chain (COG0159; EC 4.2.1.20): MUK72_RS03640 (WP_244704042.1, 270 aa)
- TrpB, Tryptophan synthase beta chain (COG0133; EC 4.2.1.20): MUK72_RS03635 (WP_244704040.1, 414 aa), MUK72_RS05195 (WP_244704544.1, 388 aa)
Not found in this genome: AroGA (COG2876), AroG1 (COG0722), AroG2 (COG3200), AroB (COG0337), AroQ (COG0757), AroK (COG0703), AroH (COG4401), TrpB2 (COG1350)
